Betaine biosynthesis via choline pathway in Phainopepla nitens

Class: Amine and polyamine biosynthesis. Proteins placed by automatic annotation (unreviewed entries).

Sub-pathway: betaine aldehyde from choline (cytochrome c reductase route)
Step 1 of 1: choline dehydrogenase (EC 1.1.99.1). Genes: Chdh (PHANIT_R12512, A0A7L1TT08)
  choline + A = betaine aldehyde + AH2 [RHEA:17433]
